MapMan bin: Chromatin organisation > nucleosome remodeling > INO80 chromatin remodeling complex > ATPase component Ino80
Species: Oryza sativa ssp. indica
Database: MapMan bin assignment (PLAZA 5.0)
Identifier: 12.4.3.1
Parent bin: Chromatin organisation > nucleosome remodeling > INO80 chromatin remodeling complex

Genes assigned to this bin (1):
- OsR498G0305955100.01
